Organism: Staphylococcus argensis. Proteins placed by automatic annotation (unreviewed entries).

Sub-pathway: D-glyceraldehyde 3-phosphate and glycerone phosphate from D-tagatose 6-phosphate
Step 1 of 2: tagatose-6-phosphate kinase (EC 2.7.1.144). Genes: CD039_09990 (A0A2K4FAV5), pfkB (CD039_01025, A0A2K4FDL3)
  D-tagatofuranose 6-phosphate + ATP = D-tagatofuranose 1,6-bisphosphate + ADP + H(+) [RHEA:12420]
Step 2 of 2: tagatose-bisphosphate aldolase (EC 4.1.2.40). Genes: lacD (CD039_09985, A0A2K4FAL8)
  D-tagatofuranose 1,6-bisphosphate = D-glyceraldehyde 3-phosphate + dihydroxyacetone phosphate [RHEA:22948]

Pathway: D-tagatose 6-phosphate degradation (carbohydrate metabolism) in Staphylococcus argensis.
